Organism: Ceratophyllum demersum
Source: MapMan bin assignment (PLAZA 5.0)

Genes assigned to this bin (7):
CDE05G0020 CDE05G0875 CDE05G3177 CDE05G3531 CDE05G3554 CDE06G1292 CDE11G0675

MapMan bin: Multi-process regulation > phosphatidylinositol and inositol phosphate system > biosynthesis > phosphatidylinositol kinase activities > phosphatidylinositol 3-phosphate 5-kinase (FAB1)
Identifier: 27.5.1.4.4
Parent bin: Multi-process regulation > phosphatidylinositol and inositol phosphate system > biosynthesis > phosphatidylinositol kinase activities
